AGORA2 Escherichia coli ERR2221214: Butanoate metabolism
Organism: Escherichia coli ERR2221214
9 reactions and 11 genes.

- (S)-3-hydroxybutanoyl-CoA(4-) <-> (R)-3-hydroxybutanoyl-CoA(4-) in the cytosol. (S)-3-Hydroxybutanoyl-coa[c] 3-epimerase (EC 5.1.2.3), encoded by ERR2221214.contigs.RAST.CDS.549 or ERR2221214.contigs.RAST.CDS.4433. MetaNetX MNXR6494.
- Acetoacetyl-CoA + Acetate <-> Acetoacetate + Acetyl-CoA in the cytosol. Acetyl-CoA:acetoacetyl-CoA transferase, reversible (EC 2.8.3.8), encoded by (ERR2221214.contigs.RAST.CDS.3744 or ERR2221214.contigs.RAST.CDS.4317 or ERR2221214.contigs.RAST.CDS.178) and (ERR2221214.contigs.RAST.CDS.3744 or ERR2221214.contigs.RAST.CDS.4316 or ERR2221214.contigs.RAST.CDS.178). MetaNetX MNXR340.
- (R)-3-hydroxybutyrate + Nicotinamide adenine dinucleotide <-> Acetoacetate + proton + Nicotinamide adenine dinucleotide - reduced in the cytosol. (R)-3-Hydroxybutanoate:NAD+ oxidoreductase (EC 1.1.1.30), encoded by ERR2221214.contigs.RAST.CDS.3456. MetaNetX MNXR943.
- Acetate + Butanoyl-CoA <-> Acetyl-CoA + Butyrate in the cytosol. Acetyl-CoA:butyrate-CoA transferase, reversible (EC 2.8.3.8), encoded by (ERR2221214.contigs.RAST.CDS.178 or ERR2221214.contigs.RAST.CDS.3744 or ERR2221214.contigs.RAST.CDS.4316) and (ERR2221214.contigs.RAST.CDS.178 or ERR2221214.contigs.RAST.CDS.4317 or ERR2221214.contigs.RAST.CDS.3744). MetaNetX MNXR980.
- Flavin adenine dinucleotide oxidized + glutaryl-CoA(5-) + proton -> crotonoyl-CoA(4-) + Carbon dioxide + Flavin adenine dinucleotide reduced in the cytosol. glutaryl-CoA dehydrogenase (EC 1.3.8.6), no gene assigned. MetaNetX MNXR83034.
- crotonoyl-CoA(4-) + proton + Nicotinamide adenine dinucleotide - reduced <-> Butanoyl-CoA + Nicotinamide adenine dinucleotide in the cytosol. acyl-CoA dehydrogenase (butanoyl-CoA) (EC 1.3.8.1), encoded by ERR2221214.contigs.RAST.CDS.34. MetaNetX MNXR410.
- D-Malate + Nicotinamide adenine dinucleotide -> Carbon dioxide + Nicotinamide adenine dinucleotide - reduced + Pyruvate in the cytosol. malate decarboxylating oxidoreductase (decarboxylating) (EC 1.1.1.83), encoded by ERR2221214.contigs.RAST.CDS.3855 and ERR2221214.contigs.RAST.CDS.3855. MetaNetX MNXR3382.
- Water + Nicotinamide adenine dinucleotide + Succinic semialdehyde <-> 2 proton + Nicotinamide adenine dinucleotide - reduced + Succinate in the cytosol. succinate-semialdehyde dehydrogenase (NAD), reversible (EC 1.2.1.16, 1.2.1.24), encoded by ERR2221214.contigs.RAST.CDS.3604. MetaNetX MNXR4909.
- Water + Nicotinamide adenine dinucleotide phosphate + Succinic semialdehyde <-> 2 proton + Nicotinamide adenine dinucleotide phosphate - reduced + Succinate in the cytosol. succinate-semialdehyde dehydrogenase (NADP), reversible (EC 1.2.1.16), encoded by ERR2221214.contigs.RAST.CDS.3538. MetaNetX MNXR4910.